Siroheme biosynthesis in Micrococcus endophyticus

Class: Porphyrin-containing compound metabolism. Proteins placed by automatic annotation (unreviewed entries).

Sub-pathway: sirohydrochlorin from precorrin-2
Step 1 of 1: precorrin-2 dehydrogenase (EC 1.3.1.76). Genes: HDA33_000865 (A0A7W9JI58)
  precorrin-2 + NAD(+) = sirohydrochlorin + NADH + 2 H(+) [RHEA:15613]
